Molybdopterin biosynthesis in Coriobacterium glomerans PW2

Genome GCF_000195315.1 (Actinomycetota); 1 of 12 orthologous groups present.

- ThiF, Molybdopterin biosynthesis adenylyltransferase (COG0476; EC 2.7.7.80): CORGL_RS02360 (WP_013708321.1, 209 aa)
  [molybdopterin-synthase sulfur-carrier protein]-C-terminal Gly-Gly + ATP + H(+) = [molybdopterin-synthase sulfur-carrier protein]-C-terminal Gly-Gly-AMP + diphosphate
Not found in this genome: ModA (COG0725), ModB (COG4149), ModC (COG4148), MoaA (COG2896), MoaC (COG0315), MoaE (COG0314), MoaD (COG1977), MobA (COG0746), MobB (COG1763), MoeA (COG0303), MoaB (COG0521)
